Protoporphyrin-IX biosynthesis in Helicocarpus griseus UAMH5409

Class: Porphyrin-containing compound metabolism. Proteins placed by automatic annotation (unreviewed entries).

Sub-pathway: 5-aminolevulinate from glycine
Step 1 of 1: 5-aminolevulinate synthase (EC 2.3.1.37). Genes: AJ79_02167 (A0A2B7Y546)
  succinyl-CoA + glycine + H(+) = 5-aminolevulinate + CO2 + CoA [RHEA:12921]

Sub-pathway: coproporphyrinogen-III from 5-aminolevulinate
Step 1 of 4: porphobilinogen synthase (EC 4.2.1.24). Genes: AJ79_01396 (A0A2B7Y807)
  2 5-aminolevulinate = porphobilinogen + 2 H2O + H(+) [RHEA:24064]
Step 2 of 4: hydroxymethylbilane synthase (EC 2.5.1.61). Genes: AJ79_03233 (A0A2B7XY21)
  4 porphobilinogen + H2O = hydroxymethylbilane + 4 NH4(+) [RHEA:13185]
Step 4 of 4: uroporphyrinogen decarboxylase (EC 4.1.1.37). Genes: AJ79_00414 (A0A2B7YBI9)
  uroporphyrinogen III + 4 H(+) = coproporphyrinogen III + 4 CO2 [RHEA:19865]
  uroporphyrinogen I + 4 H(+) = coproporphyrinogen I + 4 CO2 [RHEA:31239]

Sub-pathway: protoporphyrin-IX from protoporphyrinogen-IX
Step 1 of 1: protoporphyrinogen oxidase (EC 1.3.3.4). Genes: AJ79_06395 (A0A2B7XDW1)
  protoporphyrinogen IX + 3 O2 = protoporphyrin IX + 3 H2O2 [RHEA:25576]

Not placed at a step:
Other members. Genes: AJ79_05466 (A0A2B7XNI2), AJ79_03440 (A0A2B7XY90)
